Quinolate metabolism in Ursus maritimus

Class: Secondary metabolite metabolism. Proteins placed by automatic annotation (unreviewed entries).

Member: aminocarboxymuconate-semialdehyde decarboxylase (EC 4.1.1.45). Genes: ACMSD (A0A384CGY8)
  (2Z,4Z)-2-amino-3-carboxymuconate 6-semialdehyde + H(+) = 2-aminomuconate 6-semialdehyde + CO2 [RHEA:16557]
